Organism: Gluconacetobacter diazotrophicus PA1 5. Proteins placed by automatic annotation (unreviewed entries).

Sub-pathway: N(2)-acetyl-L-ornithine from L-glutamate
Step 1 of 4: amino-acid N-acetyltransferase (EC 2.3.1.1); glutamate N-acetyltransferase (EC 2.3.1.35). Genes: argJ (GDI0794, A9HAU1)
  L-glutamate + acetyl-CoA = N-acetyl-L-glutamate + CoA + H(+) [RHEA:24292]
  N(2)-acetyl-L-ornithine + L-glutamate = N-acetyl-L-glutamate + L-ornithine [RHEA:15349]
Step 3 of 4: N-acetyl-gamma-glutamyl-phosphate reductase (EC 1.2.1.38). Genes: argC (GDI2258, A9HLR0)
  N-acetyl-L-glutamate 5-semialdehyde + phosphate + NADP(+) = N-acetyl-L-glutamyl 5-phosphate + NADPH + H(+) [RHEA:21588]
Step 4 of 4: acetylornithine transaminase (EC 2.6.1.11). Genes: argD (GDI1464, A9HFT8)
  N(2)-acetyl-L-ornithine + 2-oxoglutarate = N-acetyl-L-glutamate 5-semialdehyde + L-glutamate [RHEA:18049]

Sub-pathway: carbamoyl phosphate from bicarbonate
Step 1 of 1: carbamoyl-phosphate synthase (glutamine-hydrolyzing) (EC 6.3.5.5). Genes: carA (GDI3338, A9H1P4)
  hydrogencarbonate + L-glutamine + 2 ATP + H2O = carbamoyl phosphate + L-glutamate + 2 ADP + phosphate + 2 H(+) [RHEA:18633]
  L-glutamine + H2O = L-glutamate + NH4(+) [RHEA:15889]
Step 1 of 1: carbamoyl-phosphate synthase (glutamine-hydrolyzing) (EC 6.3.5.5); carbamoyl-phosphate synthase (ammonia) (EC 6.3.4.16). Genes: carB (GDI3339, A9H1P7)
  hydrogencarbonate + L-glutamine + 2 ATP + H2O = carbamoyl phosphate + L-glutamate + 2 ADP + phosphate + 2 H(+) [RHEA:18633]
  hydrogencarbonate + NH4(+) + 2 ATP = carbamoyl phosphate + 2 ADP + phosphate + 2 H(+) [RHEA:18029]

Pathway: L-arginine biosynthesis (amino-acid biosynthesis) in Gluconacetobacter diazotrophicus PA1 5.
